Organism: Homo sapiens

Components:
PDE5A (cGMP-specific 3',5'-cyclic phosphodiesterase, UniProt O76074)
AIPL1 (Aryl-hydrocarbon-interacting protein-like 1, UniProt Q9NZN9)

hu.MAP: huMAP3_13011.1
Evidence: machine learning method evidence used in automatic assertion (ECO:0008004)

Complex: Predicted complex AIPL1-PDE5A
Complex Portal accession: CPX-18015